Isopentenyl diphosphate biosynthesis via DXP pathway in Acrocarpospora pleiomorpha

Class: Isoprenoid biosynthesis. Proteins placed by automatic annotation (unreviewed entries).

Sub-pathway: isopentenyl diphosphate from 1-deoxy-D-xylulose 5-phosphate
Step 1 of 6: 1-deoxy-D-xylulose-5-phosphate reductoisomerase (EC 1.1.1.267). Genes: dxr (Aple_056260, A0A5M3XMZ0)
  2-C-methyl-D-erythritol 4-phosphate + NADP(+) = 1-deoxy-D-xylulose 5-phosphate + NADPH + H(+) [RHEA:13717]
Step 2 of 6: 2-C-methyl-D-erythritol 4-phosphate cytidylyltransferase (EC 2.7.7.60). Genes: ispD (Aple_063460, A0A5M3XQ45)
  2-C-methyl-D-erythritol 4-phosphate + CTP + H(+) = 4-CDP-2-C-methyl-D-erythritol + diphosphate [RHEA:13429]
Step 3 of 6: 4-(cytidine 5'-diphospho)-2-C-methyl-D-erythritol kinase (EC 2.7.1.148). Genes: ispE (Aple_088950, A0A5M3XYJ5)
  4-CDP-2-C-methyl-D-erythritol + ATP = 4-CDP-2-C-methyl-D-erythritol 2-phosphate + ADP + H(+) [RHEA:18437]
Step 4 of 6: 2-C-methyl-D-erythritol 2,4-cyclodiphosphate synthase (EC 4.6.1.12). Genes: ispF (Aple_010230, A0A5M3XJ81)
  4-CDP-2-C-methyl-D-erythritol 2-phosphate = 2-C-methyl-D-erythritol 2,4-cyclic diphosphate + CMP [RHEA:23864]
Step 5 of 6: (E)-4-hydroxy-3-methylbut-2-enyl-diphosphate synthase (flavodoxin) (EC 1.17.7.3). Genes: ispG1 (Aple_056250, A0A5M3XPQ3)
  (2E)-4-hydroxy-3-methylbut-2-enyl diphosphate + oxidized [flavodoxin] + H2O + 2 H(+) = 2-C-methyl-D-erythritol 2,4-cyclic diphosphate + reduced [flavodoxin] [RHEA:43604]
Step 6 of 6: 4-hydroxy-3-methylbut-2-enyl diphosphate reductase (EC 1.17.7.4). Genes: ispH (Aple_050300, A0A5M3XSB2)
  dimethylallyl diphosphate + 2 oxidized [2Fe-2S]-[ferredoxin] + H2O = (2E)-4-hydroxy-3-methylbut-2-enyl diphosphate + 2 reduced [2Fe-2S]-[ferredoxin] + 2 H(+) [RHEA:24825]
  isopentenyl diphosphate + 2 oxidized [2Fe-2S]-[ferredoxin] + H2O = (2E)-4-hydroxy-3-methylbut-2-enyl diphosphate + 2 reduced [2Fe-2S]-[ferredoxin] + 2 H(+) [RHEA:24488]
